Tricarboxylic acid cycle in Novosphingobium fluoreni

Class: Carbohydrate metabolism. Proteins placed by automatic annotation (unreviewed entries).

Sub-pathway: isocitrate from oxaloacetate
Step 1 of 2: citrate synthase (unknown stereospecificity) (EC 2.3.3.16); citrate (Si)-synthase (EC 2.3.3.1). Genes: GGR39_002689 (A0A7W6C7J0)
  oxaloacetate + acetyl-CoA + H2O = citrate + CoA + H(+) [RHEA:16845]
Step 2 of 2: aconitate hydratase (EC 4.2.1.3); 2-methylisocitrate dehydratase (EC 4.2.1.99). Genes: GGR39_000111 (A0A7W6BX29)
  citrate = D-threo-isocitrate [RHEA:10336]
  (2S,3R)-3-hydroxybutane-1,2,3-tricarboxylate = 2-methyl-cis-aconitate + H2O [RHEA:17941]

Sub-pathway: succinate from succinyl-CoA (ligase route)
Step 1 of 1: succinate--CoA ligase (ADP-forming) (EC 6.2.1.5); succinate--CoA ligase (GDP-forming) (EC 6.2.1.4). Genes: sucD (GGR39_002551, A0A7W6C4V5)
  succinate + ATP + CoA = succinyl-CoA + ADP + phosphate [RHEA:17661]
  GTP + succinate + CoA = succinyl-CoA + GDP + phosphate [RHEA:22120]
Step 1 of 1: succinate--CoA ligase (ADP-forming) (EC 6.2.1.5); succinate--CoA ligase (GDP-forming) (EC 6.2.1.4); malate--CoA ligase (EC 6.2.1.9). Genes: sucC (GGR39_000559, A0A7W6BYS8)
  succinate + ATP + CoA = succinyl-CoA + ADP + phosphate [RHEA:17661]
  GTP + succinate + CoA = succinyl-CoA + GDP + phosphate [RHEA:22120]
  (S)-malate + ATP + CoA = (S)-malyl-CoA + ADP + phosphate [RHEA:26193]

Sub-pathway: fumarate from succinate (eukaryal route)
Step 1 of 1: succinate dehydrogenase (EC 1.3.5.1). Genes: GGR39_001809 (A0A7W6BYA4), GGR39_001189 (A0A7W6C0Q1)
  a quinone + succinate = fumarate + a quinol [RHEA:40523]

Not placed at a step:
Other members. Genes: GGR39_001188 (A0A7W6BX43), GGR39_000786 (A0A7W6C458), GGR39_000787 (A0A7W6C683)
